Pathway: Nicotinate and nicotinamide metabolism - Oligella urethralis
KEGG pathway our00760
Organism: Oligella urethralis (Prokaryotes > Bacteria > Betaproteobacteria > Oligella)
Projected from a reference pathway through KEGG orthologs, so not all of it need apply to this organism.
Class: Metabolism > Metabolism of cofactors and vitamins

NAD biosynthesis, aspartate => quinolinate => NAD (module M00115, complete in this genome):
Step 1: L-Aspartate => Iminoaspartate. L-Aspartate + NAD+ <=> Iminoaspartate + NADH + H+ (R07410, EC 1.4.1.21). Catalysed by aspartate dehydrogenase: CEQ07_10640. Alternatively: L-Aspartate + NADP+ <=> Iminoaspartate + NADPH + H+ (R07407, EC 1.4.1.21). Catalysed by aspartate dehydrogenase: CEQ07_10640.
Step 2: Iminoaspartate => Quinolinate. Quinolinate + 2 H2O + Orthophosphate <=> Iminoaspartate + Glycerone phosphate (R04292, EC 2.5.1.72). Catalysed by quinolinate synthase: CEQ07_11470.
Step 3: Quinolinate => Nicotinate D-ribonucleotide. Nicotinate D-ribonucleotide + Diphosphate + CO2 <=> Quinolinate + 5-Phospho-alpha-D-ribose 1-diphosphate (R03348, EC 2.4.2.19). Catalysed by nicotinate-nucleotide pyrophosphorylase (carboxylating): CEQ07_08505.
Step 4: Nicotinate D-ribonucleotide <=> Deamino-NAD+. ATP + Nicotinate D-ribonucleotide <=> Diphosphate + Deamino-NAD+ (R03005, EC 2.7.7.18). Catalysed by nicotinate-nucleotide adenylyltransferase: nadD (CEQ07_03385).
Step 5: Deamino-NAD+ => NAD+. ATP + Deamino-NAD+ + L-Glutamine + H2O <=> AMP + Diphosphate + NAD+ + L-Glutamate (R00257, EC 6.3.5.1). Catalysed by NAD+ synthase (glutamine-hydrolysing): CEQ07_07290.

Further reactions:
Succinate semialdehyde => Succinate. Succinate semialdehyde + NAD+ + H2O <=> Succinate + NADH + H+ (R00713, EC 1.2.1.16). Catalysed by succinate-semialdehyde dehydrogenase / glutarate-semialdehyde dehydrogenase: CEQ07_00045, CEQ07_01290.
Succinate semialdehyde => Succinate. Succinate semialdehyde + NADP+ + H2O <=> Succinate + NADPH + H+ (R00714, EC 1.2.1.16, 1.2.1.79). Catalysed by succinate-semialdehyde dehydrogenase / glutarate-semialdehyde dehydrogenase: CEQ07_00045, CEQ07_01290.
Nicotinate D-ribonucleotide <=> Nicotinate. Nicotinate D-ribonucleotide + Diphosphate + ADP + Orthophosphate <=> Nicotinate + 5-Phospho-alpha-D-ribose 1-diphosphate + ATP + H2O + H+ (R01724, EC 6.3.4.21). Catalysed by nicotinate phosphoribosyltransferase: pncB (CEQ07_08060).
Nicotinate D-ribonucleotide => Nicotinate D-ribonucleoside. Nicotinate D-ribonucleotide + H2O <=> Nicotinate D-ribonucleoside + Orthophosphate (R03346, EC 3.1.3.5). Catalysed by 5'/3'-nucleotidase: CEQ07_06770.
Nicotinamide D-ribonucleotide <=> NAD+. ATP + Nicotinamide D-ribonucleotide <=> Diphosphate + NAD+ (R00137, EC 2.7.7.18). Catalysed by nicotinate-nucleotide adenylyltransferase: nadD.
NAD+ => NADP+. ATP + NAD+ <=> ADP + NADP+ (R00104, EC 2.7.1.23). Catalysed by NAD+ kinase: CEQ07_03665.
NAD+ => Nicotinamide. NAD+ + Histone N6-acetyl-L-lysine + H2O <=> Nicotinamide + Histone-L-lysine + O-Acetyl-ADP-ribose + H+ (R10633, EC 2.3.1.286). Catalysed by NAD-dependent protein deacetylase/lipoamidase: CEQ07_02980.
NAD+ => Nicotinamide. NAD+ + Protein N6-acetyl-L-lysine + H2O <=> Nicotinamide + Protein lysine + O-Acetyl-ADP-ribose + H+ (R10634, EC 2.3.1.286). Catalysed by NAD-dependent protein deacetylase/lipoamidase: CEQ07_02980.
NAD+ <=> NADP+. NADPH + NAD+ + H+ <=> NADP+ + NADH + H+ (R13176, EC 7.1.1.1). Catalysed by proton-translocating NAD(P)+ transhydrogenase subunit alpha: CEQ07_06175; proton-translocating NAD(P)+ transhydrogenase subunit beta: CEQ07_06180.
Nicotinamide D-ribonucleotide => Nicotinate D-ribonucleotide. Nicotinamide D-ribonucleotide + H2O <=> Nicotinate D-ribonucleotide + Ammonia (R02322, EC 3.5.1.42). Catalysed by nicotinamide-nucleotide amidase: CEQ07_09585.
Nicotinamide D-ribonucleotide => Nicotinamide-beta-riboside. Nicotinamide D-ribonucleotide + H2O <=> Nicotinamide-beta-riboside + Orthophosphate (R02323, EC 3.1.3.5). Catalysed by 5'/3'-nucleotidase: CEQ07_06770.

Modules complete in this genome:
NAD biosynthesis, aspartate => quinolinate => NAD (M00115)
